Sulfur relay system - Mycobacterium saskatchewanense
KEGG pathway msak04122
Organism: Mycobacterium saskatchewanense (Prokaryotes > Bacteria > Actinomycetota > Mycobacterium)
Projected from a reference pathway through KEGG orthologs, so not all of it need apply to this organism.
Class: Genetic Information Processing > Folding, sorting and degradation

Interactions and regulation (reference wiring, genes placed by orthology)
Key: -> activation, -| inhibition, => induced expression, =| repressed expression, --- binding, -+- dissociation, ..> indirect effect, -/- lost interaction, ... state change.
iscS/MSAS_23810 [iscS] -> sseA/sseB/cysA2
moaD2 --- moeZ
moaD2 -> moaE2_1
iscS/MSAS_23810 [iscS] -> moeZ

Genes
iscS (MSAS_53070): IscS-like cysteine desulfurase [K04487; EC 2.8.1.7]
MSAS_23810: putative L-cysteine desulfurase [K04487; EC 2.8.1.7]
sseA (MSAS_47770): putative thiosulfate sulfurtransferase SseA [K01011; EC 2.8.1.1, 2.8.1.2]
sseB (MSAS_13290): putative thiosulfate sulfurtransferase SseB [K01011; EC 2.8.1.1, 2.8.1.2]
cysA2 (MSAS_27080): thiosulfate sulfurtransferase CysA [K01011; EC 2.8.1.1, 2.8.1.2]
mnmA (MSAS_53080): tRNA-specific 2-thiouridylase MnmA [K00566; EC 2.8.1.13]
moaE2_1 (MSAS_25470): molybdopterin synthase catalytic subunit 2 [K03635; EC 2.8.1.12]
moaA2 (MSAS_25440): GTP 3',8-cyclase 2 [K03639; EC 4.1.99.22]
moaD2 (MSAS_25450): molybdopterin synthase sulfur carrier subunit [K03636]
moeZ (MSAS_49080): putative adenylyltransferase/sulfurtransferase MoeZ [K21147; EC 2.7.7.80, 2.7.7.-, 2.8.1.11, 2.8.1.-]
moaC2 (MSAS_25490): cyclic pyranopterin monophosphate synthase accessory protein 2 [K03637; EC 4.6.1.17]
thiS (MSAS_40120): thiamine biosynthesis protein ThiS [K03154]
